A KEGG organism pathway
Organism: Lolium perenne (perennial ryegrass) (Eukaryotes > Plants > Monocots > Grass family)
Genes are placed on KEGG's reference pathway by orthology. The organism may not use every step.

[Reactions]
- (-)-Menthone => (+)-Neomenthol. (+)-Neomenthol + NADP+ <=> (-)-Menthone + NADPH + H+ (R02548, EC 1.1.1.208). Catalysed by (+)-neomenthol dehydrogenase: 127307983, 127308210, 127316500, 127330595, 127331452, 127331453, 127333162, 127335718, 127335720, 127335721, 127335722.
- Geranyl diphosphate => (+)-Linalool. Geranyl diphosphate + H2O <=> (+)-Linalool + Diphosphate (R07631, EC 4.2.3.25). Catalysed by (3S)-linalool synthase: 127308667, 127308669, 127309774, 127322279.

Name of this pathway: Monoterpenoid biosynthesis - Lolium perenne (perennial ryegrass)
KEGG pathway lper00902
Class: Metabolism > Metabolism of terpenoids and polyketides
